Organism: Cucumis sativus L.
Source: MapMan bin assignment (PLAZA 5.0)

Genes assigned to this bin (1):
- CsaV3_3G010340

MapMan bin: Protein modification > lipidation > glycophosphatidylinositol (GPI) anchor addition > GPI pre-assembly > GPI N-acetylglucosamine transferase complex > component PIG-P
Identifier: 18.3.4.1.1.4
Parent bin: Protein modification > lipidation > glycophosphatidylinositol (GPI) anchor addition > GPI pre-assembly > GPI N-acetylglucosamine transferase complex
